Acetoin degradation in Halobacillus halophilus DSM 2266

Class: Ketone degradation. Proteins placed by automatic annotation (unreviewed entries).

Other members. Genes: acuC (HBHAL_3807, I0JPT1)
